Aminoacyl-tRNA biosynthesis in Naumovozyma castellii
Subsystem of ecModel_batch_improved (Yeast-Species-GEMs, ec_Naumovozyma_castellii_GEM), a genome-scale metabolic model of Naumovozyma castellii. It holds 40 reactions and 38 genes.

1. arginyl-tRNA synthetase (r_0209), EC 6.1.1.19
   ATP + L-arginine + tRNA(Arg) => AMP + Arg-tRNA(Arg) + diphosphate  (cytoplasm)
   Genes: G0VJ19_NAUCC

2. arginyl-tRNA synthetase (r_0210), EC 6.1.1.19
   ATP + L-arginine + tRNA(Arg) => AMP + Arg-tRNA(Arg) + diphosphate  (mitochondrion)
   Genes: G0VJ19_NAUCC

3. Asparaginyl-tRNA synthetase (r_0212), EC 6.1.1.22
   ATP + L-asparagine + tRNA(Asn) => AMP + Asn-tRNA(Asn) + diphosphate  (cytoplasm)
   Genes: G0V7L2_NAUCC

4. asparaginyl-tRNA synthetase, miotchondrial (r_0213), EC 6.1.1.22
   ATP + L-asparagine + tRNA(Asn) => AMP + Asn-tRNA(Asn) + diphosphate  (mitochondrion)
   Genes: G0V7F4_NAUCC

5. Aspartyl-tRNA synthetase (r_0220), EC 6.1.1.12
   ATP + L-aspartate + tRNA(Asp) => AMP + Asp-tRNA(Asp) + diphosphate  (cytoplasm)
   Genes: G0V6R0_NAUCC

6. Aspartyl-tRNA synthetase (r_0221), EC 6.1.1.12
   ATP + L-aspartate + tRNA(Asp) => AMP + Asp-tRNA(Asp) + diphosphate  (mitochondrion)
   Genes: G0VCG9_NAUCC

7. cysteinyl-tRNA synthetase (r_0313), EC 6.1.1.16
   ATP + L-cysteine + tRNA(Cys) => AMP + Cys-tRNA(Cys) + diphosphate  (cytoplasm)
   Genes: G0V5A4_NAUCC

8. glutaminyl-tRNA synthetase (r_0478), EC 6.1.1.18
   ATP + L-glutamine + tRNA(Gln) => AMP + diphosphate + Gln-tRNA(Gln)  (cytoplasm)
   Genes: G0VG88_NAUCC

9. glutamyl-tRNA synthetase (r_0479), EC 6.1.1.17
   ATP + L-glutamate + tRNA(Glu) => AMP + diphosphate + Glu-tRNA(Glu)  (cytoplasm)
   Genes: G0VF30_NAUCC

10. glutamyl-tRNA synthetase (r_0480), EC 6.1.1.17
   ATP + L-glutamate + tRNA(Glu) => AMP + diphosphate + Glu-tRNA(Glu)  (mitochondrion)
   Genes: G0VJP3_NAUCC

11. glycyl-tRNA synthetase (r_0512), EC 6.1.1.14
   ATP + L-glycine + tRNA(Gly) => AMP + diphosphate + Gly-tRNA(Gly)  (cytoplasm)
   Genes: G0VJT4_NAUCC

12. histidyl-tRNA synthetase (r_0539), EC 6.1.1.21
   ATP + L-histidine + tRNA(His) => AMP + diphosphate + His-tRNA(His)  (cytoplasm)
   Genes: G0V979_NAUCC

13. histidyl-tRNA synthetase (r_0540), EC 6.1.1.21
   ATP + L-histidine + tRNA(His) => AMP + diphosphate + His-tRNA(His)  (mitochondrion)
   Genes: G0V979_NAUCC

14. isoleucyl-tRNA synthetase (r_0665), EC 6.1.1.5
   ATP + L-isoleucine + tRNA(Ile) => AMP + diphosphate + Ile-tRNA(Ile)  (cytoplasm)
   Genes: G0VFR1_NAUCC

15. isoleucyl-tRNA synthetase (r_0666), EC 6.1.1.5
   ATP + L-isoleucine + tRNA(Ile) => AMP + diphosphate + Ile-tRNA(Ile)  (mitochondrion)
   Genes: G0VCM1_NAUCC

16. leucyl-tRNA synthetase (r_0701), EC 6.1.1.4
   ATP + L-leucine + tRNA(Leu) => AMP + diphosphate + Leu-tRNA(Leu)  (cytoplasm)
   Genes: G0VB86_NAUCC

17. leucyl-tRNA synthetase (r_0702), EC 6.1.1.4
   ATP + L-leucine + tRNA(Leu) => AMP + diphosphate + Leu-tRNA(Leu)  (mitochondrion)
   Genes: G0VKS9_NAUCC

18. methionyl-tRNA synthetase (r_0729), EC 6.1.1.10
   ATP + L-methionine + tRNA(Met) => AMP + diphosphate + Met-tRNA(Met)  (cytoplasm)
   Genes: G0VGT4_NAUCC

19. methionyl-tRNA synthetase (r_0730), EC 6.1.1.10
   ATP + L-methionine + tRNA(Met) => AMP + diphosphate + Met-tRNA(Met)  (mitochondrion)
   Genes: G0V708_NAUCC

20. methionyl-tRNA formyltransferase (r_0728), EC 2.1.2.9
   10-formyl-THF + Met-tRNA(Met) => fMet-tRNA(fMet) + H+ + THF  (mitochondrion)
   Genes: G0VA36_NAUCC

21. phenylalanyl-tRNA synthetase (r_0852), EC 6.1.1.20
   ATP + L-phenylalanine + tRNA(Phe) => AMP + diphosphate + Phe-tRNA(Phe)  (cytoplasm)
   Genes: Naumovozyma_castellii@Seq_2161 and G0VD05_NAUCC

22. prolyl-tRNA synthetase (r_0941), EC 6.1.1.15
   ATP + L-proline + tRNA(Pro) => AMP + diphosphate + H+ + Pro-tRNA(Pro)  (cytoplasm)
   Genes: NCAS0A09030 [G0V7L3_NAUCC]

23. seryl-tRNA synthetase (r_0995), EC 6.1.1.11
   ATP + L-serine + tRNA(Ser) => AMP + diphosphate + Ser-tRNA(Ser)  (cytoplasm)
   Genes: G0V805_NAUCC or G0VHU6_NAUCC

24. threonyl-tRNA synthetase (r_1042), EC 6.1.1.3
   ATP + L-threonine + tRNA(Thr) => AMP + diphosphate + Thr-tRNA(Thr)  (cytoplasm)
   Genes: G0V8Y0_NAUCC

25. threonyl-tRNA synthetase (r_1043), EC 6.1.1.3
   ATP + L-threonine + tRNA(Thr) => AMP + diphosphate + Thr-tRNA(Thr)  (mitochondrion)
   Genes: G0V5U4_NAUCC

26. tryptophanyl-tRNA synthetase (r_1057), EC 6.1.1.2
   ATP + L-tryptophan + tRNA(Trp) => AMP + diphosphate + Trp-tRNA(Trp)  (cytoplasm)
   Genes: G0VDC4_NAUCC

27. tryptophanyl-tRNA synthetase (r_1058), EC 6.1.1.2
   ATP + L-tryptophan + tRNA(Trp) => AMP + diphosphate + Trp-tRNA(Trp)  (mitochondrion)
   Genes: G0VDG0_NAUCC

28. valyl-tRNA synthetase (r_1089), EC 6.1.1.9
   ATP + L-valine + tRNA(Val) => AMP + diphosphate + Val-tRNA(Val)  (cytoplasm)
   Genes: G0VFB9_NAUCC or NCAS0A11550 [G0V8B5_NAUCC]

29. valyl-tRNA synthetase (r_1090), EC 6.1.1.9
   ATP + L-valine + tRNA(Val) => AMP + diphosphate + Val-tRNA(Val)  (mitochondrion)
   Genes: G0VFB9_NAUCC or NCAS0A11550 [G0V8B5_NAUCC]

30. alanyl-tRNA synthetase (No1) (r_0157No1)
   ATP + L-alanine + tRNA(Ala) + 0.00012626 prot_G0VFN2 => Ala-tRNA(Ala) + AMP + diphosphate  (cytoplasm)
   Genes: G0VFN2_NAUCC

31. amidase (arm) (arm_r_0199)
   4-guanidinobutanamide + H2O => pmet_r_0199  (cytoplasm)
   Genes: G0VBL6_NAUCC or G0VGS9_NAUCC

32. amidase (No1) (r_0199No1)
   pmet_r_0199 + 0.00023148 prot_G0VBL6 => 4-guanidinobutanoic acid + ammonium  (cytoplasm)
   Genes: G0VBL6_NAUCC

33. amidase (No2) (r_0199No2)
   pmet_r_0199 + 0.00023148 prot_G0VGS9 => 4-guanidinobutanoic acid + ammonium  (cytoplasm)
   Genes: G0VGS9_NAUCC

34. lysyl-tRNA synthetase (No1) (r_0711No1)
   ATP + L-lysine + tRNA(Lys) + 6.0783e-06 prot_G0V820 => AMP + diphosphate + Lys-tRNA(Lys)  (cytoplasm)
   Genes: G0V820_NAUCC

35. lysyl-tRNA synthetase (No1) (r_0712No1)
   ATP [mitochondrion] + L-lysine [mitochondrion] + tRNA(Lys) [mitochondrion] + 6.0783e-06 prot_G0VK43 [cytoplasm] => AMP [mitochondrion] + diphosphate [mitochondrion] + Lys-tRNA(Lys) [mitochondrion]
   Genes: G0VK43_NAUCC

36. phenylalanyl-tRNA synthetase (arm) (arm_r_0853)
   ATP + L-phenylalanine + tRNA(Phe) => pmet_r_0853  (mitochondrion)
   Genes: G0VJW4_NAUCC or G0V858_NAUCC

37. phenylalanyl-tRNA synthetase (No1) (r_0853No1)
   pmet_r_0853 [mitochondrion] + 1.5964e-06 prot_G0VJW4 [cytoplasm] => AMP [mitochondrion] + diphosphate [mitochondrion] + Phe-tRNA(Phe) [mitochondrion]
   Genes: G0VJW4_NAUCC

38. phenylalanyl-tRNA synthetase (No2) (r_0853No2)
   pmet_r_0853 [mitochondrion] + 1.5964e-06 prot_G0V858 [cytoplasm] => AMP [mitochondrion] + diphosphate [mitochondrion] + Phe-tRNA(Phe) [mitochondrion]
   Genes: G0V858_NAUCC

39. tyrosyl-tRNA synthetase (No1) (r_1066No1)
   ATP + L-tyrosine + tRNA(Tyr) + 6.0386e-05 prot_G0VE49 => AMP + diphosphate + Tyr-tRNA(Tyr)  (cytoplasm)
   Genes: G0VE49_NAUCC

40. tyrosyl-tRNA synthetase (No1) (r_1067No1)
   ATP [mitochondrion] + L-tyrosine [mitochondrion] + tRNA(Tyr) [mitochondrion] + 6.0386e-05 prot_G0VBF3 [cytoplasm] => AMP [mitochondrion] + diphosphate [mitochondrion] + Tyr-tRNA(Tyr) [mitochondrion]
   Genes: G0VBF3_NAUCC